A KEGG organism pathway
Organism: Pyramidobacter piscolens (Prokaryotes > Bacteria > Synergistota > Pyramidobacter)
Genes are placed on KEGG's reference pathway by orthology. The organism may not use every step.

## Reactions
- L-Glutamate <=> Ammonia + 2-Oxoglutarate. L-Glutamate + NAD+ + H2O <=> 2-Oxoglutarate + Ammonia + NADH + H+ (R00243, EC 1.4.1.3). Catalysed by glutamate dehydrogenase (NAD(P)+): CE91St28_16940.
- L-Glutamate <=> Ammonia + 2-Oxoglutarate. L-Glutamate + NADP+ + H2O <=> 2-Oxoglutarate + Ammonia + NADPH + H+ (R00248, EC 1.4.1.13, 1.4.1.3). Catalysed by glutamate dehydrogenase (NAD(P)+): CE91St28_16940; glutamate synthase (NADPH) small chain: CE91St28_18010.
- L-Glutamine + 2-Oxoglutarate => L-Glutamate. 2 L-Glutamate + NADP+ <=> L-Glutamine + 2-Oxoglutarate + NADPH + H+ (R00114, EC 1.4.1.13). Catalysed by glutamate synthase (NADPH) small chain: CE91St28_18010.
- L-Glutamate => L-Glutamine. ATP + L-Glutamate + Ammonia <=> ADP + Orthophosphate + L-Glutamine (R00253, EC 6.3.1.2). Catalysed by glutamine synthetase: CE91St28_04320, CE91St28_11010.
- L-Glutamine => Ammonia + L-Glutamate. L-Glutamine + H2O <=> L-Glutamate + Ammonia (R00256, EC 3.5.1.2, 6.3.5.5). Catalysed by carbamoyl-phosphate synthase large subunit: CE91St28_07810; carbamoyl-phosphate synthase small subunit: carA (CE91St28_07800); phosphoribosylformylglycinamidine synthase subunit PurQ / glutaminase: purQ (CE91St28_19060).
- L-Glutamine => Carbamoyl phosphate. 2 ATP + L-Glutamine + HCO3- + H2O <=> 2 ADP + Orthophosphate + L-Glutamate + Carbamoyl phosphate (R00575, EC 6.3.5.5). Catalysed by carbamoyl-phosphate synthase large subunit: CE91St28_07810; carbamoyl-phosphate synthase small subunit: carA.
- L-Glutamine => D-Glucosamine 6-phosphate. L-Glutamine + D-Fructose 6-phosphate <=> L-Glutamate + D-Glucosamine 6-phosphate (R00768, EC 2.6.1.16). Catalysed by glutamine---fructose-6-phosphate transaminase (isomerizing): glmS (CE91St28_18730).
- L-Glutamine => 5-Phosphoribosylamine. 5-Phosphoribosylamine + Diphosphate + L-Glutamate <=> L-Glutamine + 5-Phospho-alpha-D-ribose 1-diphosphate + H2O (R01072, EC 2.4.2.14). Catalysed by amidophosphoribosyltransferase: CE91St28_00530.
- L-Aspartate <=> Oxaloacetate. L-Aspartate + 2-Oxoglutarate <=> Oxaloacetate + L-Glutamate (R00355, EC 2.6.1.1). Catalysed by aspartate aminotransferase: aspC (CE91St28_02350), aspB (CE91St28_04950), CE91St28_17120, CE91St28_20670, CE91St28_24430.
- L-Asparagine => L-Aspartate. L-Asparagine + H2O <=> L-Aspartate + Ammonia (R00485, EC 3.5.1.1). Catalysed by L-asparaginase: CE91St28_10950, CE91St28_11310.
- L-Aspartate <=> D-Aspartate (R00491, EC 5.1.1.13). Catalysed by aspartate racemase: CE91St28_02690.
- L-Aspartate => N6-(1,2-Dicarboxyethyl)-AMP. GTP + IMP + L-Aspartate <=> GDP + Orthophosphate + N6-(1,2-Dicarboxyethyl)-AMP (R01135, EC 6.3.4.4). Catalysed by adenylosuccinate synthase: purA (CE91St28_19130).
- N6-(1,2-Dicarboxyethyl)-AMP => Fumarate. N6-(1,2-Dicarboxyethyl)-AMP <=> Fumarate + AMP (R01083, EC 4.3.2.2). Catalysed by adenylosuccinate lyase: CE91St28_15420.
- L-Aspartate => N-Carbamoyl-L-aspartate. Carbamoyl phosphate + L-Aspartate <=> Orthophosphate + N-Carbamoyl-L-aspartate (R01397, EC 2.1.3.2). Catalysed by aspartate carbamoyltransferase catalytic subunit: pyrB (CE91St28_07780).
- L-Aspartate => N-(L-Arginino)succinate. ATP + L-Citrulline + L-Aspartate <=> AMP + Diphosphate + N-(L-Arginino)succinate (R01954, EC 6.3.4.5). Catalysed by argininosuccinate synthase: CE91St28_05320.
- N-(L-Arginino)succinate => Fumarate. N-(L-Arginino)succinate <=> Fumarate + L-Arginine (R01086, EC 4.3.2.1). Catalysed by argininosuccinate lyase: argH (CE91St28_06290).

Name of this pathway: Alanine, aspartate and glutamate metabolism - Pyramidobacter piscolens
KEGG pathway ppio00250
Class: Metabolism > Amino acid metabolism
